Riboflavin biosynthesis in Candida tropicalis MYA-3404

Class: Cofactor biosynthesis. Proteins placed by automatic annotation (unreviewed entries).

Sub-pathway: 2-hydroxy-3-oxobutyl phosphate from D-ribulose 5-phosphate
Step 1 of 1: 3,4-dihydroxy-2-butanone-4-phosphate synthase (EC 4.1.99.12). Genes: CTRG_03519 (C5MBS7)
  D-ribulose 5-phosphate = (2S)-2-hydroxy-3-oxobutyl phosphate + formate + H(+) [RHEA:18457]

Sub-pathway: riboflavin from 2-hydroxy-3-oxobutyl phosphate and 5-amino-6-(D-ribitylamino)uracil
Step 1 of 2: 6,7-dimethyl-8-ribityllumazine synthase (EC 2.5.1.78). Genes: CTRG_04556 (C5MER3)
  (2S)-2-hydroxy-3-oxobutyl phosphate + 5-amino-6-(D-ribitylamino)uracil = 6,7-dimethyl-8-(1-D-ribityl)lumazine + phosphate + 2 H2O + H(+) [RHEA:26152]
